# Cysteine and methionine metabolism - Limosilactobacillus frumenti
KEGG pathway lfn00270
Organism: Limosilactobacillus frumenti (Prokaryotes > Bacteria > Bacilli > Limosilactobacillus)
Derived from the reference map by orthology, which does not show that the pathway is active here.
Class: Metabolism > Amino acid metabolism

Cysteine and methionine are sulfur-containing amino acids. Cysteine is synthesized from serine through different pathways in different organism groups. In bacteria and plants, cysteine is converted from serine (via acetylserine) by transfer of hydrogen sulfide. In animals, methionine-derived homocysteine is used as sulfur source and its condensation product with serine (cystathionine) is converted to cysteine. Cysteine is metabolized to pyruvate in multiple routes. Methionine is an essential amino acid, which animals cannot synthesize. In bacteria and plants, methionine is synthesized from aspartate. S-Adenosylmethionine (SAM), synthesized from methionine and ATP, is a methyl group donor in many important transfer reactions including DNA methylation for regulation of gene expression. SAM may also be used to regenerate methionine in the methionine salvage pathway.

## Cysteine biosynthesis, serine => cysteine (module M00021, complete in this genome)
1. L-Serine <=> O-Acetyl-L-serine. L-Serine + Acetyl-CoA <=> O-Acetyl-L-serine + CoA (R00586, EC 2.3.1.30). Catalysed by serine O-acetyltransferase: LF145_07520.
2. O-Acetyl-L-serine + Hydrogen sulfide => L-Cysteine. O-Acetyl-L-serine + Hydrogen sulfide <=> L-Cysteine + Acetate (R00897, EC 2.5.1.47). Catalysed by cysteine synthase: cysK (LF145_07515).

## Methionine biosynthesis, aspartate => homoserine => methionine (module M00017, partly present)
1. L-Aspartate => 4-Phospho-L-aspartate. ATP + L-Aspartate <=> ADP + 4-Phospho-L-aspartate (R00480, EC 2.7.2.4). Catalysed by aspartate kinase: LF145_04465.
2. 4-Phospho-L-aspartate => L-Aspartate 4-semialdehyde. L-Aspartate 4-semialdehyde + Orthophosphate + NADP+ <=> 4-Phospho-L-aspartate + NADPH + H+ (R02291, EC 1.2.1.11). Catalysed by aspartate-semialdehyde dehydrogenase: asd (LF145_04425).
3. L-Aspartate 4-semialdehyde <=> L-Homoserine. L-Homoserine + NAD+ <=> L-Aspartate 4-semialdehyde + NADH + H+ (R01773, EC 1.1.1.3). Catalysed by homoserine dehydrogenase: LF145_00470. Alternatively: L-Homoserine + NADP+ <=> L-Aspartate 4-semialdehyde + NADPH + H+ (R01775, EC 1.1.1.3). Catalysed by homoserine dehydrogenase: LF145_00470.
4. L-Homoserine <=> O-Succinyl-L-homoserine. Succinyl-CoA + L-Homoserine <=> CoA + O-Succinyl-L-homoserine (R01777, EC 2.3.1.46). Catalysed by homoserine O-succinyltransferase/O-acetyltransferase: LF145_00480.
5. O-Succinyl-L-homoserine => L-Cystathionine. Reaction R03260. No gene is listed for this step.
6. From the product of step 3: L-Homoserine => O-Phospho-L-homoserine. Reaction R01771. No gene is listed for this step.
7. O-Phospho-L-homoserine => L-Cystathionine. Reaction R13363. No gene is listed for this step.
8. L-Cystathionine => L-Homocysteine. Reaction R01286. No gene is listed for this step.
9. L-Homocysteine => L-Methionine. Reaction R00946 or R04405. No gene is listed for this step.

## Further reactions
  L-Methionine => S-Adenosyl-L-methionine. Orthophosphate + Diphosphate + S-Adenosyl-L-methionine <=> ATP + L-Methionine + H2O (R00177, EC 2.5.1.6). Catalysed by S-adenosylmethionine synthetase: LF145_05975.
  5'-Methylthioadenosine => 5-Methylthio-D-ribose. 5'-Methylthioadenosine + H2O <=> Adenine + 5-Methylthio-D-ribose (R01401, EC 3.2.2.9). Catalysed by adenosylhomocysteine nucleosidase: LF145_03225.
  S-Adenosyl-L-homocysteine => S-Ribosyl-L-homocysteine. S-Adenosyl-L-homocysteine + H2O <=> S-Ribosyl-L-homocysteine + Adenine (R00194, EC 3.2.2.9). Catalysed by adenosylhomocysteine nucleosidase: LF145_03225.
  Methanethiol => L-Methionine. O-Acetyl-L-homoserine + Methanethiol <=> L-Methionine + Acetate (R00651, EC 2.5.1.49). Catalysed by O-acetylhomoserine (thiol)-lyase: LF145_00475.
  L-Homoserine => O-Acetyl-L-homoserine. Acetyl-CoA + L-Homoserine <=> CoA + O-Acetyl-L-homoserine (R01776, EC 2.3.1.31). Catalysed by homoserine O-succinyltransferase/O-acetyltransferase: LF145_00480.
  O-Acetyl-L-homoserine => L-Homocysteine. O-Acetyl-L-homoserine + Hydrogen sulfide <=> L-Homocysteine + Acetate (R01287, EC 2.5.1.49). Catalysed by O-acetylhomoserine (thiol)-lyase: LF145_00475.
  O-Acetyl-L-homoserine => L-Homocysteine. O-Acetyl-L-homoserine + Thiosulfate + Thioredoxin + H+ <=> L-Homocysteine + Sulfite + Thioredoxin disulfide + Acetate (R02026). Catalysed by O-acetylhomoserine (thiol)-lyase: LF145_00475.
  (S)-2-Aminobutanoate => gamma-L-Glutamyl-L-2-aminobutyrate. ATP + L-Glutamate + (S)-2-Aminobutanoate <=> ADP + Orthophosphate + gamma-L-Glutamyl-L-2-aminobutyrate (R10993, EC 6.3.2.2). Catalysed by glutamate---cysteine ligase: LF145_00225, LF145_00605, LF145_06500.
  Mercaptopyruvate => 3-Mercaptolactate. 3-Mercaptolactate + NAD+ <=> Mercaptopyruvate + NADH + H+ (R03104, EC 1.1.1.27). Catalysed by L-lactate dehydrogenase: LF145_03665, LF145_04705, LF145_05765, LF145_06495.
  O-Phospho-L-serine => L-Cysteine. O-Phospho-L-serine + Hydrogen sulfide <=> L-Cysteine + Orthophosphate (R07274, EC 2.5.1.47). Catalysed by cysteine synthase: cysK.
  L-Methionine S-oxide => L-Methionine. L-Methionine + Thioredoxin disulfide + H2O <=> L-Methionine S-oxide + Thioredoxin (R02025, EC 1.8.4.14). Catalysed by L-methionine (R)-S-oxide reductase: LF145_02620.

## Modules complete in this genome
  Cysteine biosynthesis, serine => cysteine (M00021)
